EMBL GEMs Bavariicoccus seileri DSM 19936: Transport
Organism: Bavariicoccus seileri DSM 19936
71 reactions and 84 genes.
The model file names no subsystems; reactions are grouped by the subsystem or pathway that their identifiers have in BiGG, VMH, KEGG or MetaCyc, so a group may be only a fragment of its pathway.

reaction | equation | compartment | EC | gene rule | PMID
2HXMPt6: 2  hydroxymethyl phenol transport inout via proton symport | H+ [extracellular space] + 2 Hydroxymethyl phenol [extracellular space] <-> H+ [cytosol] + 2 Hydroxymethyl phenol [cytosol] | several | - | - | -
ABTt_1: L arabinitol transport via passive diffusion | L Arabinitol [extracellular space] <-> L Arabinitol [cytosol] | several | - | - | -
ABZtex: 4 aminobenzoate extracellular to cytosol | 4-Aminobenzoate [extracellular space] <-> 4-Aminobenzoate [cytosol] | several | - | - | -
ALAabc: L-alanine transport via ABC system | ATP [cytosol] + H2O [cytosol] + L-Alanine [extracellular space] -> ADP [cytosol] + L-Alanine [cytosol] + H+ [cytosol] + Phosphate [cytosol] | several | - | WP_022797167.1 and WP_022797168.1 and WP_022797169.1 and WP_022797170.1 and WP_022797171.1 | -
ARBabc: L-arabinose transport via ABC system | ATP [cytosol] + H2O [cytosol] + L-Arabinose [extracellular space] -> ADP [cytosol] + L-Arabinose [cytosol] + H+ [cytosol] + Phosphate [cytosol] | several | 3.6.3.17 | WP_022795348.1 and WP_022795951.1 and WP_022795952.1 | -
ARBTpts: Arbutin transport via PEPPyr PTS | Phosphoenolpyruvate [cytosol] + Arbutin [extracellular space] -> Arbutin 6-phosphate [cytosol] + Pyruvate [cytosol] | several | - | WP_022795469.1 and WP_022795470.1 and WP_026501667.1 | -
ASNt2r: L asparagine reversible transport via proton symport | L-Asparagine [extracellular space] + H+ [extracellular space] <-> L-Asparagine [cytosol] + H+ [cytosol] | several | - | - | -
CA2abc1: Calcium efflux  via ABC system | ATP [cytosol] + Calcium [cytosol] + H2O [cytosol] -> ADP [cytosol] + H+ [cytosol] + Phosphate [cytosol] + Calcium [extracellular space] | several | 3.6.3, 3.6.3.8 | WP_022796398.1 | -
CELLBpts_1: Cellobiose transport via PEP:Pyr PTS | Phosphoenolpyruvate [cytosol] + Cellobiose [extracellular space] -> Pyruvate [periplasm] + 6pgg c [cytosol] | several | - | WP_026501478.1 or (WP_022797050.1 and WP_026501514.1) | -
CHLabc: Choline transport via ABC system | ATP [cytosol] + H2O [cytosol] + Choline [extracellular space] -> ADP [cytosol] + Choline [cytosol] + H+ [cytosol] + Phosphate [cytosol] | several | - | (WP_022796862.1 and WP_026501515.1) or (WP_022796306.1 and WP_022796307.1 and WP_022796308.1 and WP_022796309.1) | -
CHOLSabc_1: Choline sulfate transport in via ABC system | ATP [cytosol] + H2O [cytosol] + Choline sulfate [extracellular space] -> ADP [cytosol] + H+ [cytosol] + Phosphate [cytosol] + Choline sulfate [cytosol] | several | - | WP_022796306.1 and WP_022796307.1 and WP_022796308.1 and WP_022796309.1 | -
CLt3r_2: Chloride transport via proton antiport (2:1) (periplasm) | H+ [cytosol] + 2 Chloride [extracellular space] <-> 2 Chloride [cytosol] + H+ [extracellular space] | several | - | - | -
COabc: Cobalt transport via ABC system | ATP [cytosol] + H2O [cytosol] + Co2+ [extracellular space] -> ADP [cytosol] + Co2+ [cytosol] + H+ [cytosol] + Phosphate [cytosol] | several | - | (WP_022795560.1 and WP_022795561.1) or (WP_022796200.1 and WP_022796201.1 and WP_022796202.1) | -
COAt | Coenzyme A [extracellular space] <-> Coenzyme A [cytosol] | several | - | - | -
DDCAt2pp: Dodecanoate transport via proton symport | Dodecanoate (n-C12:0) [periplasm] + H+ [periplasm] -> Dodecanoate (n-C12:0) [cytosol] + H+ [cytosol] | several | - | - | -
DEXTRINt2: Dextrin transport in via proton symport | H+ [extracellular space] + Dextrin [extracellular space] -> H+ [cytosol] + Dextrin [cytosol] | several | - | - | -
DIPEPabc15: Dipeptide transport via ABC system  cgly | ATP [cytosol] + H2O [cytosol] + Cys-Gly [extracellular space] -> ADP [cytosol] + Cys-Gly [cytosol] + H+ [cytosol] + Phosphate [cytosol] | several | - | WP_022796631.1 and WP_022796633.1 and WP_022796634.1 and WP_022796635.1 | -
DSERt2: D-serine transport via proton symport | H+ [extracellular space] + D-Serine [extracellular space] <-> H+ [cytosol] + D-Serine [cytosol] | several | - | - | -
FE2abc: Iron (II) transport via ABC system | ATP [cytosol] + H2O [cytosol] + Fe2+ [extracellular space] -> ADP [cytosol] + Fe2+ [cytosol] + H+ [cytosol] + Phosphate [cytosol] | several | - | WP_022796084.1 | -
FOLt: Folate transport via proton simport | H+ [extracellular space] + Folate [extracellular space] <-> H+ [cytosol] + Folate [cytosol] | several | - | - | -
FORt2: Formate transport in via proton symport | Formate [extracellular space] + H+ [extracellular space] -> Formate [cytosol] + H+ [cytosol] | several | - | WP_084684553.1 | -
FRUpts: D-fructose transport via PEP:Pyr PTS | Phosphoenolpyruvate [cytosol] + D-Fructose [extracellular space] -> D-Fructose 1-phosphate [cytosol] + Pyruvate [cytosol] | several | - | WP_022795321.1 or (WP_022795321.1 and WP_022795469.1 and WP_022795470.1) | -
GLCNt2ir: D gluconate transport via proton symport | H+ [extracellular space] + D Gluconate [extracellular space] -> H+ [cytosol] + D Gluconate [cytosol] | several | - | - | -
GLCpts: D-glucose transport via PEP:Pyr PTS | Phosphoenolpyruvate [cytosol] + D-Glucose [extracellular space] -> D-Glucose 6-phosphate [cytosol] + Pyruvate [cytosol] | several | - | WP_022795469.1 and WP_022795470.1 and WP_026501667.1 | -
GLCURt2r: D-glucuronate transport via proton symport, reversible | D-Glucuronate [extracellular space] + H+ [extracellular space] <-> D-Glucuronate [cytosol] + H+ [cytosol] | several | - | WP_052168294.1 | -
GLNabc: L-glutamine transport via ABC system | ATP [cytosol] + H2O [cytosol] + L-Glutamine [extracellular space] -> ADP [cytosol] + L-Glutamine [cytosol] + H+ [cytosol] + Phosphate [cytosol] | several | 3.6.3.21 | WP_022795522.1 and WP_022795523.1 and WP_022795524.1 and WP_022795525.1 | -
GLUabc: L-glutamate transport via ABC system | ATP [cytosol] + H2O [cytosol] + L-Glutamate [extracellular space] -> ADP [cytosol] + L-Glutamate [cytosol] + H+ [cytosol] + Phosphate [cytosol] | several | 3.6.3.21 | WP_022795795.1 and WP_022796671.1 | -
GLUt4: Na+/glutamate symport | L-Glutamate [extracellular space] + Sodium [extracellular space] -> L-Glutamate [cytosol] + Sodium [cytosol] | several | - | WP_022796674.1 | -
GLYBabc: Glycine betaine transport via ABC system | ATP [cytosol] + H2O [cytosol] + Glycine betaine [extracellular space] -> ADP [cytosol] + Glycine betaine [cytosol] + H+ [cytosol] + Phosphate [cytosol] | several | - | (WP_022796862.1 and WP_026501515.1) or (WP_022796816.1 and WP_026501722.1 and WP_026501723.1) or (WP_022796306.1 and WP_022796307.1 and WP_022796308.1 and WP_022796309.1) | -
GLYBt2r: Glycine betaine transport via proton symport, reversible | Glycine betaine [extracellular space] + H+ [extracellular space] <-> Glycine betaine [cytosol] + H+ [cytosol] | several | - | - | -
GLYC3Pabc: Sn-Glycerol 3-phosphate transport via ABC system | ATP [cytosol] + H2O [cytosol] + Glycerol 3-phosphate [extracellular space] -> ADP [cytosol] + Glycerol 3-phosphate [cytosol] + H+ [cytosol] + Phosphate [cytosol] | several | 3.6.3.20 | (WP_010740672.1 and WP_022795328.1 and WP_022797069.1) or (WP_022795953.1 and WP_022796137.1 and WP_022796138.1 and WP_022796874.1) | -
GLYCt1: Glycerol transport via uniport (facilitated diffusion) | Glycerol [extracellular space] -> Glycerol [cytosol] | several | - | WP_026501479.1 | -
HDCAt2pp: Hexadecanoate transport via proton symport | H+ [periplasm] + Hexadecanoate (n-C16:0) [periplasm] -> H+ [cytosol] + Hexadecanoate (n-C16:0) [cytosol] | several | - | WP_022797266.1 | -
HQNt6: Hydroquinone transport inout via proton symport | H+ [extracellular space] + Hydroquinone [extracellular space] <-> H+ [cytosol] + Hydroquinone [cytosol] | several | - | - | -
ILEabc: L-isoleucine transport via ABC system | ATP [cytosol] + H2O [cytosol] + L-Isoleucine [extracellular space] -> ADP [cytosol] + H+ [cytosol] + L-Isoleucine [cytosol] + Phosphate [cytosol] | several | - | WP_022797167.1 and WP_022797168.1 and WP_022797169.1 and WP_022797170.1 and WP_022797171.1 | -
ILEt2r: L isoleucine reversible transport via proton symport | H+ [extracellular space] + L-Isoleucine [extracellular space] <-> H+ [cytosol] + L-Isoleucine [cytosol] | several | - | WP_022797206.1 and WP_022797207.1 | -
INSTt2: Inositol transport in via proton symport | H+ [extracellular space] + Myo-Inositol [extracellular space] <-> H+ [cytosol] + Myo-Inositol [cytosol] | several | - | - | -
LACpts: Lactose transport via PEP:Pyr PTS | Phosphoenolpyruvate [cytosol] + Lactose [extracellular space] -> Pyruvate [cytosol] + Lactose-6-phosphate [cytosol] | several | - | WP_022797127.1 and WP_022797128.1 | -
LCTSabc: Lactose transport via ABC system (import) | ATP [cytosol] + H2O [cytosol] + Lactose [extracellular space] -> ADP [cytosol] + H+ [cytosol] + Lactose [cytosol] + Phosphate [cytosol] | several | - | WP_010740672.1 and WP_022797069.1 and WP_022797070.1 | -
LEUabc: L-leucine transport via ABC system | ATP [cytosol] + H2O [cytosol] + L-Leucine [extracellular space] -> ADP [cytosol] + H+ [cytosol] + L-Leucine [cytosol] + Phosphate [cytosol] | several | - | WP_022797167.1 and WP_022797168.1 and WP_022797169.1 and WP_022797170.1 and WP_022797171.1 | -
LEUt2r: L leucine reversible transport via proton symport | H+ [extracellular space] + L-Leucine [extracellular space] <-> H+ [cytosol] + L-Leucine [cytosol] | several | - | WP_022797206.1 and WP_022797207.1 | -
MALTabc: Maltose transport via ABC system | ATP [cytosol] + H2O [cytosol] + Maltose [extracellular space] -> ADP [cytosol] + H+ [cytosol] + Maltose [cytosol] + Phosphate [cytosol] | several | 3.6.3.19 | WP_022795953.1 and WP_022796137.1 and WP_022796138.1 and WP_022796874.1 | -
MALTHPabc | ATP [cytosol] + H2O [cytosol] + Maltoheptaose [extracellular space] -> ADP [cytosol] + H+ [cytosol] + Maltoheptaose [cytosol] + Phosphate [cytosol] | several | - | - | -
METabc: L-methionine transport via ABC system | ATP [cytosol] + H2O [cytosol] + L-Methionine [extracellular space] -> ADP [cytosol] + H+ [cytosol] + L-Methionine [cytosol] + Phosphate [cytosol] | several | - | (WP_022795712.1 and WP_022795713.1 and WP_026501546.1) or (WP_022796284.1 and WP_022796285.1 and WP_022796286.1) | -
METSabc: L methionine S oxide transport via ABC system | ATP [cytosol] + H2O [cytosol] + L Methionine S oxide [extracellular space] -> ADP [cytosol] + H+ [cytosol] + Phosphate [cytosol] + L Methionine S oxide [cytosol] | several | - | WP_022795712.1 and WP_022795713.1 and WP_026501546.1 | -
METSRabc: L methionine R oxide transport via ABC system | ATP [cytosol] + H2O [cytosol] + L methionine R oxide [extracellular space] -> ADP [cytosol] + H+ [cytosol] + Phosphate [cytosol] + L methionine R oxide [cytosol] | several | - | WP_022795712.1 and WP_022795713.1 and WP_026501546.1 | -
MG2abc: Magnesium transport via ABC system | ATP [cytosol] + H2O [cytosol] + Magnesium [extracellular space] -> ADP [cytosol] + H+ [cytosol] + Magnesium [cytosol] + Phosphate [cytosol] | several | 3.6.3.2 | WP_022795792.1 | -
MGt5: Magnesium transport in/out via permease (no H+) | Magnesium [extracellular space] -> Magnesium [cytosol] | several | - | WP_022796349.1 | -
MNLpts: Mannitol transport via PEP:Pyr PTS | Phosphoenolpyruvate [cytosol] + D-Mannitol [extracellular space] -> D-Mannitol 1-phosphate [cytosol] + Pyruvate [cytosol] | several | - | - | -
MNt2: Manganese transport in via proton symport | H+ [extracellular space] + Mn2+ [extracellular space] -> H+ [cytosol] + Mn2+ [cytosol] | several | - | WP_022796203.1 | -
MSO3abc: Methanesulfonate transport via ABC system | ATP [cytosol] + H2O [cytosol] + Methanesulfonate [extracellular space] -> ADP [cytosol] + H+ [cytosol] + Methanesulfonate [cytosol] + Phosphate [cytosol] | several | - | - | -
OCDCAt2pp: Octadecanoate transport via proton symport | H+ [periplasm] + Octadecanoate (n-C18:0) [periplasm] -> H+ [cytosol] + Octadecanoate (n-C18:0) [cytosol] | several | - | - | -
OCDCEAt2pp: Octadecenoate transport via proton symport | H+ [periplasm] + Octadecenoate (n-C18:1) [periplasm] -> H+ [cytosol] + Octadecenoate (n-C18:1) [cytosol] | several | - | - | -
PDIMAT: Pdima translocase | Phthiocerol dimycocerosate A (Mtb) [cytosol] -> Phthiocerol dimycocerosate A (Mtb) [extracellular space] | several | - | - | -
PIabc: Phosphate transport via ABC system | ATP [cytosol] + H2O [cytosol] + Phosphate [extracellular space] -> ADP [cytosol] + H+ [cytosol] + 2 Phosphate [cytosol] | several | 3.6.3.27 | WP_022796722.1 or (WP_022796719.1 and WP_022796720.1 and WP_022796721.1 and WP_022796722.1) | -
PROabc: L-proline transport via ABC system | ATP [cytosol] + H2O [cytosol] + L-Proline [extracellular space] -> ADP [cytosol] + H+ [cytosol] + Phosphate [cytosol] + L-Proline [cytosol] | several | - | (WP_022796862.1 and WP_026501515.1) or (WP_022796816.1 and WP_026501722.1 and WP_026501723.1) | -
RAFFINt2: Raffinose transport in via proton symport | H+ [extracellular space] + Raffinose [extracellular space] -> H+ [cytosol] + Raffinose [cytosol] | several | - | - | -
RIBFLVt2: Riboflavin transport in via proton symport | H+ [extracellular space] + Riboflavin [extracellular space] -> H+ [cytosol] + Riboflavin [cytosol] | several | - | WP_022795589.1 | -
SALCpts: Salicin transport via PEP:Pyr PTS | Phosphoenolpyruvate [cytosol] + Salicin [extracellular space] -> Pyruvate [cytosol] + Salicin 6-phosphate [cytosol] | several | - | WP_022795469.1 and WP_022795470.1 and WP_026501667.1 | -
SPMDabc: Spermidine transport via ABC system | ATP [cytosol] + H2O [cytosol] + Spermidine [extracellular space] -> ADP [cytosol] + H+ [cytosol] + Phosphate [cytosol] + Spermidine [cytosol] | several | 3.6.3.31 | WP_022795672.1 and WP_022795673.1 and WP_022795675.1 and WP_052168243.1 | -
St: Sulfur diffusion | Sulfur [extracellular space] <-> Sulfur [cytosol] | several | - | none (spontaneous) | -
SUCpts: Sucrose transport via PEP:Pyr PTS | Phosphoenolpyruvate [cytosol] + Sucrose [extracellular space] -> Pyruvate [cytosol] + Sucrose 6-phosphate [cytosol] | several | - | WP_022795469.1 and WP_022795470.1 and WP_022796288.1 | -
TRPt2r: L tryptophan reversible transport via proton symport | H+ [extracellular space] + L-Tryptophan [extracellular space] <-> H+ [cytosol] + L-Tryptophan [cytosol] | several | - | - | -
TTDCAt2pp: Tetradecanoate transport via proton symport | H+ [periplasm] + Tetradecanoate (n-C14:0) [periplasm] -> H+ [cytosol] + Tetradecanoate (n-C14:0) [cytosol] | several | - | - | -
URAt2: Uracil transport in via proton symport | H+ [extracellular space] + Uracil [extracellular space] -> H+ [cytosol] + Uracil [cytosol] | several | - | WP_022796704.1 | -
VALabc: L-valine transport via ABC system | ATP [cytosol] + H2O [cytosol] + L-Valine [extracellular space] -> ADP [cytosol] + H+ [cytosol] + Phosphate [cytosol] + L-Valine [cytosol] | several | - | WP_022797167.1 and WP_022797168.1 and WP_022797169.1 and WP_022797170.1 and WP_022797171.1 | -
VALt2r: L valine reversible transport via proton symport | H+ [extracellular space] + L-Valine [extracellular space] <-> H+ [cytosol] + L-Valine [cytosol] | several | - | WP_022797206.1 and WP_022797207.1 | -
XANt2: Xanthine transport in via proton symport | H+ [extracellular space] + Xanthine [extracellular space] -> H+ [cytosol] + Xanthine [cytosol] | several | - | WP_052168285.1 | -
ZNabc: Zinc transport via ABC system | ATP [cytosol] + H2O [cytosol] + Zinc [extracellular space] -> ADP [cytosol] + H+ [cytosol] + Phosphate [cytosol] + Zinc [cytosol] | several | 3.6.3.5 | WP_022796793.1 and WP_022796888.1 and WP_026501720.1 | -
Cuabc: Copper transport via ABC system | ATP [cytosol] + H2O [cytosol] + Cu2+ [extracellular space] -> ADP [cytosol] + Cu2+ [cytosol] + H+ [cytosol] + Phosphate [cytosol] | several | 3.6.3.4 | - | -
Cut1: Copper export via ATPase | ATP [cytosol] + Cu2+ [cytosol] + H2O [cytosol] -> ADP [cytosol] + H+ [cytosol] + Phosphate [cytosol] + Cu2+ [extracellular space] | several | 3.6.3.4 | WP_022795688.1 or WP_022796303.1 | -

Genes: WP_022797167.1, WP_022797168.1, WP_022797169.1, WP_022797170.1, WP_022797171.1, WP_022795348.1, WP_022795951.1, WP_022795952.1, WP_022795469.1, WP_022795470.1, WP_026501667.1, WP_022796398.1, WP_026501478.1, WP_022797050.1, WP_026501514.1, WP_022796862.1, WP_026501515.1, WP_022796306.1, WP_022796307.1, WP_022796308.1, WP_022796309.1, WP_022795560.1, WP_022795561.1, WP_022796200.1, WP_022796201.1, WP_022796202.1, WP_022795688.1, WP_022796303.1, WP_022796631.1, WP_022796633.1, WP_022796634.1, WP_022796635.1, WP_022796084.1, WP_084684553.1, WP_022795321.1, WP_052168294.1, WP_022795522.1, WP_022795523.1, WP_022795524.1, WP_022795525.1, WP_022795795.1, WP_022796671.1, WP_022796674.1, WP_022796816.1, WP_026501722.1, WP_026501723.1, WP_010740672.1, WP_022795328.1, WP_022797069.1, WP_022795953.1, WP_022796137.1, WP_022796138.1, WP_022796874.1, WP_026501479.1, WP_022797266.1, WP_022797206.1, WP_022797207.1, WP_022797127.1, WP_022797128.1, WP_022797070.1, WP_022795712.1, WP_022795713.1, WP_026501546.1, WP_022796284.1, WP_022796285.1, WP_022796286.1, WP_022795792.1, WP_022796349.1, WP_022796203.1, WP_022796722.1, WP_022796719.1, WP_022796720.1, WP_022796721.1, WP_022795589.1, WP_022795672.1, WP_022795673.1, WP_022795675.1, WP_052168243.1, WP_022796288.1, WP_022796704.1, WP_052168285.1, WP_022796793.1, WP_022796888.1, WP_026501720.1